# Lipid metabolism > lipid degradation > phospholipase activities > phospholipase C activities

Organism: Saccharum spontaneum
Source: MapMan bin assignment (PLAZA 5.0)

Lipid metabolism > lipid degradation > phospholipase activities > phospholipase C activities > phospholipase C (nPLC) (16):
- Sspon.01G0033270-1P
- Sspon.01G0031610-1A
- Sspon.01G0033270-1A
- Sspon.01G0031610-2B
- Sspon.01G0033270-2D
- Sspon.03G0018070-1A
- Sspon.03G0026300-1B
- Sspon.06G0016350-2C
- Sspon.03G0018070-4D
- Sspon.03G0026300-2C
- Sspon.06G0016350-3D
- Sspon.06G0016350-1A
- Sspon.03G0018070-2B
- Sspon.01G0031610-3D
- Sspon.03G0026300-1P
- Sspon.03G0018070-3C

Identifier: 5.7.2.3
Parent bin: Lipid metabolism > lipid degradation > phospholipase activities
Child terms with annotated genes: Lipid metabolism > lipid degradation > phospholipase activities > phospholipase C activities > phospholipase C (nPLC) (16)
